A KEGG organism pathway
Organism: Parastagonospora nodorum (Eukaryotes > Fungi > Ascomycetes > Dothideomycetes)
The steps and any description are KEGG's general ones. This genome's genes are matched to them by orthology.

Reaction sequence 1
Step 1: L-Leucine <=> 4-Methyl-2-oxopentanoate. L-Leucine + 2-Oxoglutarate <=> 4-Methyl-2-oxopentanoate + L-Glutamate (R01090, EC 2.6.1.42). Catalysed by branched-chain amino acid aminotransferase: SNOG_09093, SNOG_05108, SNOG_06787, SNOG_01109, SNOG_03655.
Step 2: 4-Methyl-2-oxopentanoate + Enzyme N6-(lipoyl)lysine => [Dihydrolipoyllysine-residue (2-methylpropanoyl)transferase] S-(3-methylbutanoyl)dihydrolipoyllysine. 4-Methyl-2-oxopentanoate + Thiamin diphosphate <=> 3-Methyl-1-hydroxybutyl-ThPP + CO2 (R07601, EC 1.2.4.4). Catalysed by 2-oxoisovalerate dehydrogenase E1 component subunit alpha: SNOG_06188; 2-oxoisovalerate dehydrogenase E1 component subunit beta: SNOG_12339. Then: 3-Methyl-1-hydroxybutyl-ThPP + Enzyme N6-(lipoyl)lysine <=> [Dihydrolipoyllysine-residue (2-methylpropanoyl)transferase] S-(3-methylbutanoyl)dihydrolipoyllysine + Thiamin diphosphate (R07602, EC 1.2.4.4). Catalysed by 2-oxoisovalerate dehydrogenase E1 component subunit alpha: SNOG_06188; 2-oxoisovalerate dehydrogenase E1 component subunit beta: SNOG_12339.
Step 3: [Dihydrolipoyllysine-residue (2-methylpropanoyl)transferase] S-(3-methylbutanoyl)dihydrolipoyllysine => 3-Methylbutanoyl-CoA + Enzyme N6-(dihydrolipoyl)lysine. 3-Methylbutanoyl-CoA + Enzyme N6-(dihydrolipoyl)lysine <=> CoA + [Dihydrolipoyllysine-residue (2-methylpropanoyl)transferase] S-(3-methylbutanoyl)dihydrolipoyllysine (R04097, EC 2.3.1.168). Catalysed by 2-oxoisovalerate dehydrogenase E2 component (dihydrolipoyl transacylase): SNOG_06794.
Step 4: Enzyme N6-(dihydrolipoyl)lysine => Enzyme N6-(lipoyl)lysine. Enzyme N6-(dihydrolipoyl)lysine + NAD+ <=> Enzyme N6-(lipoyl)lysine + NADH + H+ (R07618, EC 1.8.1.4). Catalysed by dihydrolipoyl dehydrogenase: SNOG_02707.
Step 5: From the product of step 3: 3-Methylbutanoyl-CoA => 3-Methylcrotonyl-CoA. 3-Methylbutanoyl-CoA + FAD <=> 3-Methylcrotonyl-CoA + FADH2 (R04095, EC 1.3.8.4, 1.3.8.7). Catalysed by acyl-CoA dehydrogenase: SNOG_09179, SNOG_13221, SNOG_09865; isovaleryl-CoA dehydrogenase: SNOG_03239 SNOG_03240 (SNOG_03241).
Step 6: 3-Methylcrotonyl-CoA => 3-Methylglutaconyl-CoA. ATP + 3-Methylcrotonyl-CoA + HCO3- <=> ADP + Orthophosphate + 3-Methylglutaconyl-CoA (R04138, EC 6.4.1.4). Catalysed by 3-methylcrotonyl-CoA carboxylase alpha subunit: SNOG_09554 (SNOG_09555); 3-methylcrotonyl-CoA carboxylase beta subunit: SNOG_02844.
Step 7: 3-Methylglutaconyl-CoA <=> (S)-3-Hydroxy-3-methylglutaryl-CoA. (S)-3-Hydroxy-3-methylglutaryl-CoA <=> 3-Methylglutaconyl-CoA + H2O (R02085, EC 4.2.1.18). Catalysed by methylglutaconyl-CoA hydratase: SNOG_12204.
Step 8: (S)-3-Hydroxy-3-methylglutaryl-CoA => Acetoacetate. (S)-3-Hydroxy-3-methylglutaryl-CoA <=> Acetyl-CoA + Acetoacetate (R01360, EC 4.1.3.4). Catalysed by hydroxymethylglutaryl-CoA lyase: SNOG_07488.

Further reactions
* 3-Methyl-2-oxobutanoic acid + Thiamin diphosphate => 2-Methyl-1-hydroxypropyl-ThPP. 3-Methyl-2-oxobutanoic acid + Thiamin diphosphate <=> 2-Methyl-1-hydroxypropyl-ThPP + CO2 (R07599, EC 1.2.4.4). Catalysed by 2-oxoisovalerate dehydrogenase E1 component subunit alpha: SNOG_06188; 2-oxoisovalerate dehydrogenase E1 component subunit beta: SNOG_12339.
* 2-Methyl-1-hydroxypropyl-ThPP + Enzyme N6-(lipoyl)lysine <=> [Dihydrolipoyllysine-residue (2-methylpropanoyl)transferase] S-(2-methylpropanoyl)dihydrolipoyllysine + Thiamin diphosphate (R07600, EC 1.2.4.4). Catalysed by 2-oxoisovalerate dehydrogenase E1 component subunit alpha: SNOG_06188; 2-oxoisovalerate dehydrogenase E1 component subunit beta: SNOG_12339.
* (S)-3-Methyl-2-oxopentanoic acid + Thiamin diphosphate => 2-Methyl-1-hydroxybutyl-ThPP. (S)-3-Methyl-2-oxopentanoic acid + Thiamin diphosphate <=> 2-Methyl-1-hydroxybutyl-ThPP + CO2 (R07603, EC 1.2.4.4). Catalysed by 2-oxoisovalerate dehydrogenase E1 component subunit alpha: SNOG_06188; 2-oxoisovalerate dehydrogenase E1 component subunit beta: SNOG_12339.
* Enzyme N6-(lipoyl)lysine + 2-Methyl-1-hydroxybutyl-ThPP => [Dihydrolipoyllysine-residue (2-methylpropanoyl)transferase] S-(2-methylbutanoyl)dihydrolipoyllysine + Thiamin diphosphate. 2-Methyl-1-hydroxybutyl-ThPP + Enzyme N6-(lipoyl)lysine <=> [Dihydrolipoyllysine-residue (2-methylpropanoyl)transferase] S-(2-methylbutanoyl)dihydrolipoyllysine + Thiamin diphosphate (R07604, EC 1.2.4.4). Catalysed by 2-oxoisovalerate dehydrogenase E1 component subunit alpha: SNOG_06188; 2-oxoisovalerate dehydrogenase E1 component subunit beta: SNOG_12339.
* [Dihydrolipoyllysine-residue (2-methylpropanoyl)transferase] S-(2-methylbutanoyl)dihydrolipoyllysine => (S)-2-Methylbutanoyl-CoA + Enzyme N6-(dihydrolipoyl)lysine. (S)-2-Methylbutanoyl-CoA + Enzyme N6-(dihydrolipoyl)lysine <=> CoA + [Dihydrolipoyllysine-residue (2-methylpropanoyl)transferase] S-(2-methylbutanoyl)dihydrolipoyllysine (R03174, EC 2.3.1.168). Catalysed by 2-oxoisovalerate dehydrogenase E2 component (dihydrolipoyl transacylase): SNOG_06794.
* (S)-2-Methylbutanoyl-CoA => 2-Methylbut-2-enoyl-CoA. (S)-2-Methylbutanoyl-CoA + Acceptor <=> 2-Methylbut-2-enoyl-CoA + Reduced acceptor (R03172, EC 1.3.8.5, 1.3.8.7). Catalysed by acyl-CoA dehydrogenase: SNOG_09179, SNOG_13221, SNOG_09865; short-chain 2-methylacyl-CoA dehydrogenase: SNOG_14271 (SNOG_14270).
* 2-Methylbut-2-enoyl-CoA => (2S,3S)-3-Hydroxy-2-methylbutanoyl-CoA. (2S,3S)-3-Hydroxy-2-methylbutanoyl-CoA <=> 2-Methylbut-2-enoyl-CoA + H2O (R04204, EC 4.2.1.17). Catalysed by enoyl-CoA hydratase: SNOG_08117.
* 2-Methylacetoacetyl-CoA => Propanoyl-CoA + Acetyl-CoA. Propanoyl-CoA + Acetyl-CoA <=> CoA + 2-Methylacetoacetyl-CoA (R00927, EC 2.3.1.16). Catalysed by acetyl-CoA acyltransferase 1: SNOG_04151, SNOG_13439, SNOG_06131, SNOG_07990.
* Acetyl-CoA <=> Acetoacetyl-CoA. 2 Acetyl-CoA <=> CoA + Acetoacetyl-CoA (R00238, EC 2.3.1.16, 2.3.1.9). Catalysed by acetyl-CoA C-acetyltransferase: SNOG_04747, SNOG_06364; acetyl-CoA acyltransferase 1: SNOG_04151, SNOG_13439, SNOG_06131, SNOG_07990.
* Acetyl-CoA + Acetoacetyl-CoA => (S)-3-Hydroxy-3-methylglutaryl-CoA. (S)-3-Hydroxy-3-methylglutaryl-CoA + CoA <=> Acetyl-CoA + H2O + Acetoacetyl-CoA (R01978, EC 2.3.3.10). Catalysed by hydroxymethylglutaryl-CoA synthase: SNOG_08352.
* [Dihydrolipoyllysine-residue (2-methylpropanoyl)transferase] S-(2-methylpropanoyl)dihydrolipoyllysine => 2-Methylpropanoyl-CoA + Enzyme N6-(dihydrolipoyl)lysine. 2-Methylpropanoyl-CoA + Enzyme N6-(dihydrolipoyl)lysine <=> CoA + [Dihydrolipoyllysine-residue (2-methylpropanoyl)transferase] S-(2-methylpropanoyl)dihydrolipoyllysine (R02662, EC 2.3.1.168). Catalysed by 2-oxoisovalerate dehydrogenase E2 component (dihydrolipoyl transacylase): SNOG_06794.
* 2-Methylpropanoyl-CoA => 2-Methylprop-2-enoyl-CoA. 2-Methylpropanoyl-CoA + Acceptor <=> 2-Methylprop-2-enoyl-CoA + Reduced acceptor (R02661, EC 1.3.8.5, 1.3.8.7). Catalysed by acyl-CoA dehydrogenase: SNOG_09179, SNOG_13221, SNOG_09865; short-chain 2-methylacyl-CoA dehydrogenase: SNOG_14271.
* 2-Methylprop-2-enoyl-CoA => (S)-3-Hydroxyisobutyryl-CoA. 2-Methylprop-2-enoyl-CoA + H2O <=> (S)-3-Hydroxyisobutyryl-CoA (R04224, EC 4.2.1.17). Catalysed by enoyl-CoA hydratase: SNOG_08117.
* (S)-3-Hydroxyisobutyryl-CoA => (S)-3-Hydroxyisobutyrate. (S)-3-Hydroxyisobutyryl-CoA + H2O <=> CoA + (S)-3-Hydroxyisobutyrate (R05064, EC 3.1.2.4). Catalysed by 3-hydroxyisobutyryl-CoA hydrolase: SNOG_10252.
* (S)-3-Hydroxyisobutyrate <=> (S)-Methylmalonate semialdehyde. (S)-3-Hydroxyisobutyrate + NAD+ <=> (S)-Methylmalonate semialdehyde + NADH + H+ (R05066, EC 1.1.1.31). Catalysed by 3-hydroxyisobutyrate dehydrogenase: SNOG_00771; 3-hydroxyisobutyrate/3-hydroxypropionate dehydrogenase: SNOG_05709, SNOG_05712, SNOG_04145, SNOG_08720.
* (S)-Methylmalonate semialdehyde => Methylmalonate. (S)-Methylmalonate semialdehyde + NAD+ + H2O <=> Methylmalonate + NADH + H+ (R03869, EC 1.2.1.3). Catalysed by aldehyde dehydrogenase (NAD+): SNOG_06925, SNOG_11791, SNOG_09871, SNOG_10844, SNOG_01686, SNOG_03540, SNOG_00086.
* Methylmalonate => (R)-Methylmalonyl-CoA. Methylmalonate + CoA + ATP <=> (R)-Methylmalonyl-CoA + AMP + Diphosphate (R03383, EC 6.2.1.-). Catalysed by malonyl-CoA/methylmalonyl-CoA synthetase: SNOG_00119.
* 3-Methylcrotonyl-CoA <=> 3-Hydroxyisovaleryl-CoA. 3-Hydroxyisovaleryl-CoA <=> 3-Methylcrotonyl-CoA + H2O (R04137, EC 4.2.1.17). Catalysed by enoyl-CoA hydratase: SNOG_08117.
* Acetoacetate <=> Acetoacetyl-CoA. Succinyl-CoA + Acetoacetate <=> Succinate + Acetoacetyl-CoA (R00410, EC 2.8.3.5). Catalysed by 3-oxoacid CoA-transferase: SNOG_02669, SNOG_02282, SNOG_04153.
* Acetoacetate => Acetoacetyl-CoA. ATP + Acetoacetate + CoA <=> AMP + Diphosphate + Acetoacetyl-CoA (R01357, EC 6.2.1.16). Catalysed by acetoacetyl-CoA synthetase: SNOG_10057.
* L-Valine <=> 3-Methyl-2-oxobutanoic acid. L-Valine + 2-Oxoglutarate <=> 3-Methyl-2-oxobutanoic acid + L-Glutamate (R01214, EC 2.6.1.42). Catalysed by branched-chain amino acid aminotransferase: SNOG_09093, SNOG_05108, SNOG_06787, SNOG_01109, SNOG_03655.
* 2-Methyl-3-oxopropanoate => Propanoyl-CoA. 2-Methyl-3-oxopropanoate + CoA + NAD+ <=> Propanoyl-CoA + CO2 + NADH + H+ (R00922, EC 1.2.1.27). Catalysed by malonate-semialdehyde dehydrogenase (acetylating) / methylmalonate-semialdehyde dehydrogenase: SNOG_04386.
* L-Isoleucine <=> (S)-3-Methyl-2-oxopentanoic acid. L-Isoleucine + 2-Oxoglutarate <=> (S)-3-Methyl-2-oxopentanoic acid + L-Glutamate (R02199, EC 2.6.1.42). Catalysed by branched-chain amino acid aminotransferase: SNOG_09093, SNOG_05108, SNOG_06787, SNOG_01109, SNOG_03655.
* L-3-Aminoisobutanoate <=> (S)-Methylmalonate semialdehyde. L-3-Aminoisobutanoate + 2-Oxoglutarate <=> (S)-Methylmalonate semialdehyde + L-Glutamate (R04188, EC 2.6.1.22). Catalysed by 4-aminobutyrate aminotransferase / (S)-3-amino-2-methylpropionate transaminase: SNOG_01821.

The pathway described above: Valine, leucine and isoleucine degradation - Parastagonospora nodorum
KEGG pathway pno00280
Class: Metabolism > Amino acid metabolism

Modules complete in this genome
* Leucine degradation, leucine => acetoacetate + acetyl-CoA (M00036)
